Pathway: Caprolactam degradation - Labilibaculum antarcticum
KEGG pathway mbas00930
Organism: Labilibaculum antarcticum (Prokaryotes > Bacteria > Bacteroidota > Labilibaculum)
Genes are placed on KEGG's reference pathway by orthology. The organism may not use every step.
Class: Metabolism > Xenobiotics biodegradation and metabolism

Reactions
epsilon-Caprolactone => 6-Hydroxyhexanoic acid. epsilon-Caprolactone + H2O <=> 6-Hydroxyhexanoic acid (R03751, EC 3.1.1.17). Catalysed by gluconolactonase: ALGA_3378.
6-Hydroxyhexanoic acid => Adipate semialdehyde. 6-Hydroxyhexanoic acid + NADP+ <=> Adipate semialdehyde + NADPH + H+ (R05231, EC 1.1.1.2). Catalysed by alcohol dehydrogenase (NADP+): ALGA_2754, ALGA_2756.
